Hydrogen sulfide biosynthesis in Aquisalinus flavus

Class: Sulfur metabolism. Proteins placed by automatic annotation (unreviewed entries).

Sub-pathway: sulfite from sulfate
Step 1 of 3: sulfate adenylyltransferase (EC 2.7.7.4). Genes: cysD (GCM10011342_18300, A0A8J2V5B1)
  sulfate + ATP + H(+) = adenosine 5'-phosphosulfate + diphosphate [RHEA:18133]
Step 1 of 3: sulfate adenylyltransferase (EC 2.7.7.4); adenylyl-sulfate kinase (EC 2.7.1.25). Genes: cysN (GCM10011342_18290, A0A8J2V7K2)
  sulfate + ATP + H(+) = adenosine 5'-phosphosulfate + diphosphate [RHEA:18133]
  adenosine 5'-phosphosulfate + ATP = 3'-phosphoadenylyl sulfate + ADP + H(+) [RHEA:24152]

Sub-pathway: hydrogen sulfide from sulfite (NADPH route)
Step 1 of 1: assimilatory sulfite reductase (NADPH) (EC 1.8.1.2). Genes: cysJ (GCM10011342_04100, A0A8J2Y4N6)
  hydrogen sulfide + 3 NADP(+) + 3 H2O = sulfite + 3 NADPH + 4 H(+) [RHEA:13801]
